Clusters of the STRING functional association network
Organism: Malassezia pachydermatis

Sulfate assimilation: Malapachy_1021, Malapachy_0916, Malapachy_1295, Malapachy_0211, MET3, Malapachy_1318
Mixed, incl. Pyridine nucleotide biosynthetic process, and Sir2 family: Malapachy_1784, Malapachy_1301, Malapachy_0746, Malapachy_3138, Malapachy_2526, Malapachy_1090, Malapachy_2299, Malapachy_1624, Malapachy_1811, Malapachy_0035, Malapachy_4018, Malapachy_0636, Malapachy_3772, Malapachy_0348, Malapachy_0263, Malapachy_1823, Malapachy_4138, Malapachy_0639, Malapachy_0931, Malapachy_0877, Malapachy_2336, Malapachy_2511, Malapachy_2082, Malapachy_1272, BNA1, Malapachy_2661
Pyridine nucleotide biosynthetic process, and Sir2 family: Malapachy_1301, Malapachy_3138, Malapachy_2526, Malapachy_2299, Malapachy_1624, Malapachy_1811, Malapachy_3772, Malapachy_0348, Malapachy_0263, Malapachy_1823, Malapachy_4138, Malapachy_0931, Malapachy_0877, Malapachy_2336, Malapachy_2511, Malapachy_2082, Malapachy_1272, BNA1, Malapachy_2661
Pyridine nucleotide biosynthetic process, and Sir2 family: Malapachy_1301, Malapachy_3138, Malapachy_2526, Malapachy_2299, Malapachy_1624, Malapachy_1811, Malapachy_3772, Malapachy_0263, Malapachy_4138, Malapachy_0931, Malapachy_0877, Malapachy_2511, Malapachy_2082, Malapachy_2661
Sir2 family, and NAD synthase: Malapachy_2526, Malapachy_1624, Malapachy_3772, Malapachy_0931, Malapachy_0877
NAD biosynthetic process: Malapachy_1301, Malapachy_3138, Malapachy_1811, Malapachy_4138, Malapachy_2661
Tryptophan catabolic process, and Response to hydrogen peroxide: Malapachy_0348, Malapachy_1823, Malapachy_2336, Malapachy_1272, BNA1
Dynactin complex: Malapachy_1696, Malapachy_1325, Malapachy_4143, Malapachy_3986, Malapachy_3578
Mixed, incl. Protein O-GlcNAc transferase activity, and Sin3-type complex: Malapachy_1784, Malapachy_0746, Malapachy_1090, Malapachy_0035, Malapachy_4018, Malapachy_0636, Malapachy_0639
Glycerophospholipid metabolism, and Fatty acid ligase activity: Malapachy_1317, Malapachy_1292, Malapachy_0514, Malapachy_0054, Malapachy_1207, Malapachy_1946, Malapachy_0324, Malapachy_0369, Malapachy_3983, Malapachy_1338, Malapachy_3942, Malapachy_0363, Malapachy_2396, Malapachy_2217, Malapachy_0470, Malapachy_0439, Malapachy_1410, Malapachy_0548, Malapachy_1627, Malapachy_3929, Malapachy_0034, Malapachy_3853, Malapachy_4270, Malapachy_0654, Malapachy_0761, Malapachy_3976, PSD1, Malapachy_0660, Malapachy_4008, Malapachy_2658, Malapachy_3425, Malapachy_2212, Malapachy_2961, Malapachy_2561, Malapachy_3143, Malapachy_2948, Malapachy_1356, Malapachy_0539, Malapachy_0161, Malapachy_1139, Malapachy_0976, Malapachy_1035, Malapachy_2485, Malapachy_2723, Malapachy_3459, Malapachy_2949, Malapachy_0399, Malapachy_0515, Malapachy_1866, Malapachy_4264, Malapachy_4066, Malapachy_0858, Malapachy_2653, Malapachy_2674, Malapachy_3461
Glycerophospholipid metabolism: Malapachy_1292, Malapachy_0514, Malapachy_0324, Malapachy_0369, Malapachy_3983, Malapachy_1338, Malapachy_3942, Malapachy_2396, Malapachy_2217, Malapachy_0470, Malapachy_1410, Malapachy_1627, Malapachy_3929, Malapachy_0034, Malapachy_3853, Malapachy_4270, Malapachy_0761, Malapachy_3976, PSD1, Malapachy_0660, Malapachy_4008, Malapachy_2658, Malapachy_3425, Malapachy_2212, Malapachy_2961, Malapachy_2561, Malapachy_3143, Malapachy_1356, Malapachy_0539, Malapachy_0161, Malapachy_1139, Malapachy_1035, Malapachy_2485, Malapachy_3459, Malapachy_0399, Malapachy_0515, Malapachy_1866, Malapachy_4264, Malapachy_4066, Malapachy_0858, Malapachy_2653, Malapachy_3461
Glycerophospholipid metabolism: Malapachy_0514, Malapachy_0324, Malapachy_3983, Malapachy_1338, Malapachy_3942, Malapachy_2217, Malapachy_1410, Malapachy_3929, Malapachy_0034, Malapachy_4270, Malapachy_0761, Malapachy_3976, PSD1, Malapachy_4008, Malapachy_2658, Malapachy_3425, Malapachy_2212, Malapachy_2961, Malapachy_3143, Malapachy_1356, Malapachy_0539, Malapachy_0161, Malapachy_1139, Malapachy_1035, Malapachy_0515, Malapachy_1866, Malapachy_4264, Malapachy_4066, Malapachy_0858, Malapachy_2653, Malapachy_3461
Glycerophospholipid metabolism: Malapachy_0324, Malapachy_1338, Malapachy_2217, Malapachy_1410, Malapachy_0034, Malapachy_4270, Malapachy_0761, Malapachy_3976, PSD1, Malapachy_4008, Malapachy_2961, Malapachy_3143, Malapachy_1356, Malapachy_1139, Malapachy_1035, Malapachy_0515, Malapachy_4264, Malapachy_0858, Malapachy_3461
Phosphoesterase, and Synthesis of PE: Malapachy_0324, Malapachy_1410, Malapachy_4270, Malapachy_0761, Malapachy_3976, Malapachy_2961, Malapachy_1356, Malapachy_1139, Malapachy_0515, Malapachy_4264
Synthesis of PE, and Phosphatidic acid metabolic process: Malapachy_0324, Malapachy_1410, Malapachy_0761, Malapachy_3976, Malapachy_1356
CDP-alcohol phosphatidyltransferase, and Synthesis of PG: Malapachy_1338, Malapachy_0034, Malapachy_4008, Malapachy_3143, Malapachy_0858
1-acylglycerol-3-phosphate O-acyltransferase activity, and glycerol-3-phosphate dehydrogenase complex: Malapachy_3942, Malapachy_2658, Malapachy_0539, Malapachy_0161, Malapachy_4066
Lipid degradation, and Phospholipase/carboxylesterase/thioesterase: Malapachy_1292, Malapachy_1627, Malapachy_3853, Malapachy_0660, Malapachy_2561, Malapachy_0399
Mixed, incl. Fatty acid ligase activity, and Lipid storage: Malapachy_0054, Malapachy_1207, Malapachy_1946, Malapachy_0363, Malapachy_0439, Malapachy_0548, Malapachy_0654, Malapachy_2948, Malapachy_0976, Malapachy_2674
Fatty acid ligase activity, and GPI inositol-deacylase PGAP1-like: Malapachy_0054, Malapachy_1946, Malapachy_0439, Malapachy_0976, Malapachy_2674
Steroid metabolic process, and Ubiquinone metabolic process: Malapachy_1448, Malapachy_4023, Malapachy_1146, Malapachy_0530, Malapachy_0808, Malapachy_2045, COQ7, Malapachy_2711, Malapachy_0773, Malapachy_3031, Malapachy_2383, COQ3, Malapachy_0335, Malapachy_1601, Malapachy_1838, Malapachy_0043, Malapachy_3295, Malapachy_4067, Malapachy_0912, Malapachy_3799, Malapachy_2329, Malapachy_2436, Malapachy_2487, Malapachy_2113, Malapachy_2547, Malapachy_2972, Malapachy_3266, Malapachy_3451, Malapachy_3488, Malapachy_2964, Malapachy_3136, Malapachy_3282, Malapachy_0382, Malapachy_0583, AIM41, Malapachy_1475, COQ4, Malapachy_4177, Malapachy_3777, Malapachy_3748, Malapachy_1174, Malapachy_1159, Malapachy_2418, Malapachy_2344, Malapachy_2211, Malapachy_3038, Malapachy_0044, COQ5, Malapachy_1221, Malapachy_4218, Malapachy_0981, Malapachy_2533, Malapachy_3602
Steroid metabolic process, and Prenyltransferase activity: Malapachy_1448, Malapachy_4023, Malapachy_1146, Malapachy_0530, Malapachy_0808, Malapachy_2045, Malapachy_2711, Malapachy_0773, Malapachy_3031, Malapachy_2383, Malapachy_1838, Malapachy_0043, Malapachy_3295, Malapachy_4067, Malapachy_0912, Malapachy_2329, Malapachy_2436, Malapachy_2487, Malapachy_2113, Malapachy_2547, Malapachy_3266, Malapachy_2964, Malapachy_3136, Malapachy_3282, Malapachy_0382, Malapachy_0583, AIM41, Malapachy_1475, Malapachy_4177, Malapachy_3777, Malapachy_3748, Malapachy_1174, Malapachy_1159, Malapachy_2418, Malapachy_2211, Malapachy_3038, Malapachy_0044, Malapachy_4218, Malapachy_0981, Malapachy_2533, Malapachy_3602
Steroid biosynthetic process, and Squalene/phytoene synthase: Malapachy_1448, Malapachy_4023, Malapachy_1146, Malapachy_0808, Malapachy_2045, Malapachy_0773, Malapachy_1838, Malapachy_3295, Malapachy_0912, Malapachy_2329, Malapachy_2436, Malapachy_2487, Malapachy_2113, Malapachy_2964, Malapachy_3136, Malapachy_0382, Malapachy_0583, AIM41, Malapachy_1159, Malapachy_2211, Malapachy_0044, Malapachy_4218, Malapachy_0981, Malapachy_2533
Steroid biosynthetic process: Malapachy_1448, Malapachy_4023, Malapachy_1146, Malapachy_0808, Malapachy_0773, Malapachy_1838, Malapachy_0912, Malapachy_2329, Malapachy_2436, Malapachy_2964, Malapachy_3136, Malapachy_0382, AIM41, Malapachy_2211, Malapachy_4218, Malapachy_0981, Malapachy_2533
Steroid biosynthesis: Malapachy_4023, Malapachy_1146, Malapachy_0773, Malapachy_1838, Malapachy_2436, Malapachy_2964, Malapachy_3136, Malapachy_0382, Malapachy_2211, Malapachy_4218, Malapachy_0981, Malapachy_2533
Ergosterol biosynthetic process: Malapachy_1838, Malapachy_2436, Malapachy_2964, Malapachy_0382, Malapachy_4218
Sterol reductase, conserved site, and Methyltransferase domain: Malapachy_4023, Malapachy_1146, Malapachy_0773, Malapachy_3136, Malapachy_2211
Terpenoid backbone biosynthesis: Malapachy_0530, Malapachy_2711, Malapachy_3031, Malapachy_0043, Malapachy_4067, Malapachy_2547, Malapachy_3282, Malapachy_1475, Malapachy_4177, Malapachy_3777, Malapachy_3748, Malapachy_1174, Malapachy_2418, Malapachy_3038, Malapachy_3602
Isoprenoid biosynthetic process: Malapachy_0530, Malapachy_4067, Malapachy_1475, Malapachy_4177, Malapachy_3777, Malapachy_3748, Malapachy_2418, Malapachy_3602
Protein farnesylation, and Peptidase M48: Malapachy_2711, Malapachy_3031, Malapachy_2547, Malapachy_3282, Malapachy_3038
Ubiquinone metabolic process: COQ7, COQ3, Malapachy_3799, Malapachy_2972, Malapachy_3451, Malapachy_3488, COQ4, Malapachy_2344, COQ5, Malapachy_1221
Ubiquinone biosynthesis: COQ7, COQ3, COQ4, COQ5, Malapachy_1221
Mixed, incl. Rotamase, and Calcineurin activates NFAT: Malapachy_1399, Malapachy_0601, Malapachy_2652, Malapachy_2482, Malapachy_1227, Malapachy_3009, Malapachy_0259, Malapachy_3898, Malapachy_0881, Malapachy_3178, Malapachy_4136, Malapachy_2649, Malapachy_2064, Malapachy_3016, FKBP
Sphingolipid metabolism, and Biotin metabolism: Malapachy_2790, Malapachy_0056, Malapachy_1339, Malapachy_1740, Malapachy_1725, Malapachy_4098, Malapachy_2423, Malapachy_2647, Malapachy_3287, Malapachy_2506, Malapachy_3320, Malapachy_2835, Malapachy_0353, Malapachy_1598, Malapachy_0042, Malapachy_0099, Malapachy_4055, Malapachy_1745, Malapachy_4200, Malapachy_2505, Malapachy_2980, Malapachy_1625, Malapachy_1384, Malapachy_0014, Malapachy_0945, Malapachy_0026
Sphingolipid metabolism, and Biotin metabolism: Malapachy_2790, Malapachy_0056, Malapachy_1339, Malapachy_1725, Malapachy_2423, Malapachy_2647, Malapachy_3287, Malapachy_2506, Malapachy_0353, Malapachy_1598, Malapachy_0042, Malapachy_0099, Malapachy_1745, Malapachy_4200, Malapachy_2505, Malapachy_2980, Malapachy_1625, Malapachy_1384, Malapachy_0014, Malapachy_0945, Malapachy_0026
Sphingolipid metabolism: Malapachy_2790, Malapachy_0056, Malapachy_1725, Malapachy_2423, Malapachy_3287, Malapachy_2506, Malapachy_0099, Malapachy_4200, Malapachy_2505, Malapachy_2980, Malapachy_0945, Malapachy_0026
Ceramide biosynthetic process, and Calcium-mediated signaling: Malapachy_2790, Malapachy_0056, Malapachy_1725, Malapachy_2423, Malapachy_4200, Malapachy_0945
Calcineurin activates NFAT, and Rotamase: Malapachy_2652, Malapachy_2482, Malapachy_3898, Malapachy_4136, Malapachy_2649, FKBP
Glycosphingolipid metabolism: Malapachy_3287, Malapachy_2506, Malapachy_0099, Malapachy_2505, Malapachy_2980
Palmitoyltransferase complex, and Biotin metabolic process: Malapachy_1339, Malapachy_2647, Malapachy_0353, Malapachy_0042, Malapachy_1625, Malapachy_0014
